Lactobacillus plantarum subsp. argentoratensis DSM 16365 (Tjmoutinho/Lactobacillus): Anthocyanin biosynthesis
Organism: Lactiplantibacillus argentoratensis DSM 16365
6 reactions and 1 gene.
The model file names no subsystems; reactions are grouped by the subsystem or pathway that their identifiers have in BiGG, VMH, KEGG or MetaCyc, so a group may be only a fragment of its pathway.

- 4-Coumaroyl-CoA + Pelargonin <=> CoA + Pelargonidin 3-O-beta-D-glucoside 5-O-(6-coumaroyl-beta-D-glucoside) in the cytosol. hydroxycinnamoyl-CoA:anthocyanidin 3,5-diglucoside 5-O-glucoside-6'''-O-hydroxycinnamoyltransferase (EC 2.3.1.153), encoded by 1423831_._3_._peg_._2623.
- Caffeoyl-CoA + Cyanin <=> CoA + Cyanidin 3-glucoside 5-caffeoylglucoside in the cytosol. hydroxycinnamoyl-CoA:anthocyanidin 3,5-diglucoside 5-O-glucoside-6'''-O-hydroxycinnamoyltransferase (EC 2.3.1.153), encoded by 1423831_._3_._peg_._2623.
- Caffeoyl-CoA + Delphin <=> CoA + Delphinidin 3-glucoside 5-caffoyl-glucoside in the cytosol. hydroxycinnamoyl-CoA:anthocyanidin 3,5-diglucoside 5-O-glucoside-6'''-O-hydroxycinnamoyltransferase (EC 2.3.1.153), encoded by 1423831_._3_._peg_._2623.
- 4-Coumaroyl-CoA + Delphin <=> CoA + Delphinidin 3-O-beta-D-glucoside 5-O-(6-coumaroyl-beta-D-glucoside) in the cytosol. hydroxycinnamoyl-CoA:anthocyanidin 3,5-diglucoside 5-O-glucoside-6'''-O-hydroxycinnamoyltransferase (EC 2.3.1.153), encoded by 1423831_._3_._peg_._2623.
- Caffeoyl-CoA + Pelargonin <=> CoA + Pelargonidin 3-glucoside 5-caffeoylglucoside in the cytosol. hydroxycinnamoyl-CoA:anthocyanidin 3,5-diglucoside 5-O-glucoside-6'''-O-hydroxycinnamoyltransferase (EC 2.3.1.153), encoded by 1423831_._3_._peg_._2623.
- 4-Coumaroyl-CoA + Cyanin <=> CoA + Cyanidin 3-O-beta-D-glucoside 5-O-(6-coumaroyl-beta-D-glucoside) in the cytosol. hydroxycinnamoyl-CoA:anthocyanidin 3,5-diglucoside 5-O-glucoside-6'''-O-hydroxycinnamoyltransferase (EC 2.3.1.153), encoded by 1423831_._3_._peg_._2623.